Protein glycosylation in Aplosporella prunicola CBS 121167

Class: Protein modification. Proteins placed by automatic annotation (unreviewed entries).

Member: UDP-N-acetylglucosamine--dolichyl-phosphate N-acetylglucosaminephosphotransferase (EC 2.7.8.15). Genes: K452DRAFT_334157 (A0A6A6BD12)
  a di-trans,poly-cis-dolichyl phosphate + UDP-N-acetyl-alpha-D-glucosamine = an N-acetyl-alpha-D-glucosaminyl-diphospho-di-trans,poly-cis-dolichol + UMP [RHEA:13289]
Member: dolichyldiphosphatase (EC 3.6.1.43). Genes: K452DRAFT_302744 (A0A6A6B165)
  a di-trans,poly-cis-dolichyl diphosphate + H2O = a di-trans,poly-cis-dolichyl phosphate + phosphate + H(+) [RHEA:14385]
Member: dolichyl-phosphate-mannose--protein mannosyltransferase (EC 2.4.1.109). Genes: K452DRAFT_242521 (A0A6A6BPY4), K452DRAFT_348369 (A0A6A6BRB6), K452DRAFT_219751 (A0A6A6BUA4)
  a di-trans,poly-cis-dolichyl beta-D-mannosyl phosphate + L-seryl-[protein] = 3-O-(alpha-D-mannosyl)-L-seryl-[protein] + a di-trans,poly-cis-dolichyl phosphate + H(+) [RHEA:17377]
  a di-trans,poly-cis-dolichyl beta-D-mannosyl phosphate + L-threonyl-[protein] = 3-O-(alpha-D-mannosyl)-L-threonyl-[protein] + a di-trans,poly-cis-dolichyl phosphate + H(+) [RHEA:53396]
Member: dolichyl-phosphate beta-D-mannosyltransferase (EC 2.4.1.83). Genes: K452DRAFT_228323 (A0A6A6BH59)
  a di-trans,poly-cis-dolichyl phosphate + GDP-alpha-D-mannose = a di-trans,poly-cis-dolichyl beta-D-mannosyl phosphate + GDP [RHEA:21184]
Member: dolichyl-diphosphooligosaccharide--protein glycotransferase (EC 2.4.99.18). Genes: K452DRAFT_282790 (A0A6A6BS42)
  a di-trans,poly-cis-dolichyl diphosphooligosaccharide + L-asparaginyl-[protein] = N(4)-(oligosaccharide-(1->4)-N-acetyl-beta-D-glucosaminyl-(1->4)-N-acetyl-beta-D-glucosaminyl)-L-asparaginyl-[protein] + a di-trans,poly-cis-dolichyl diphosphate + H(+) [RHEA:22980]
Member: GDP-Man:Man1GlcNAc2-PP-dolichol alpha-1,3-mannosyltransferase (EC 2.4.1.132); GDP-Man:Man2GlcNAc2-PP-dolichol alpha-1,6-mannosyltransferase (EC 2.4.1.257). Genes: K452DRAFT_272358 (A0A6A6BB82), K452DRAFT_325929 (A0A6A6BJB0)
  a beta-D-Man-(1->4)-beta-D-GlcNAc-(1->4)-alpha-D-GlcNAc-diphospho-di-trans,poly-cis-dolichol + GDP-alpha-D-mannose = an alpha-D-Man-(1->3)-beta-D-Man-(1->4)-beta-D-GlcNAc-(1->4)-alpha-D-GlcNAc-diphospho-di-trans,poly-cis-dolichol + GDP + H(+) [RHEA:29515]
  an alpha-D-Man-(1->3)-beta-D-Man-(1->4)-beta-D-GlcNAc-(1->4)-alpha-D-GlcNAc-diphospho-di-trans,poly-cis-dolichol + GDP-alpha-D-mannose = an alpha-D-Man-(1->3)-[alpha-D-Man-(1->6)]-beta-D-Man-(1->4)-beta-D-GlcNAc-(1->4)-alpha-D-GlcNAc-diphospho-di-trans,poly-cis-dolichol + GDP + H(+) [RHEA:29519]
Member: GDP-Man:Man3GlcNAc2-PP-dolichol alpha-1,2-mannosyltransferase (EC 2.4.1.131). Genes: K452DRAFT_286983 (A0A6A6BG55)
  an alpha-D-Man-(1->3)-[alpha-D-Man-(1->6)]-beta-D-Man-(1->4)-beta-D-GlcNAc-(1->4)-alpha-D-GlcNAc-diphospho-di-trans,poly-cis-dolichol + 2 GDP-alpha-D-mannose = an alpha-D-Man-(1->2)-alpha-D-Man-(1->2)-alpha-D-Man-(1->3)-[alpha-D-Man-(1->6)]-beta-D-Man-(1->4)-beta-D-GlcNAc-(1->4)-alpha-D-GlcNAc-diphospho-di-trans,poly-cis-dolichol + 2 GDP + 2 H(+) [RHEA:29523]
Member: dolichyl-P-Man:Man5GlcNAc2-PP-dolichol alpha-1,3-mannosyltransferase (EC 2.4.1.258). Genes: K452DRAFT_224034 (A0A6A6BKA4)
  an alpha-D-Man-(1->2)-alpha-D-Man-(1->2)-alpha-D-Man-(1->3)-[alpha-D-Man-(1->6)]-beta-D-Man-(1->4)-beta-D-GlcNAc-(1->4)-alpha-D-GlcNAc-diphospho-di-trans,poly-cis-dolichol + a di-trans,poly-cis-dolichyl beta-D-mannosyl phosphate = an alpha-D-Man-(1->2)-alpha-D-Man-(1->2)-alpha-D-Man-(1->3)-[alpha-D-Man-(1->3)-alpha-D-Man-(1->6)]-beta-D-Man-(1->4)-beta-D-GlcNAc-(1->4)-alpha-D-GlcNAc-diphospho-di-trans,poly-cis-dolichol + a di-trans,poly-cis-dolichyl phosphate + H(+) [RHEA:29527]
Member: dolichyl-P-Man:Man7GlcNAc2-PP-dolichol alpha-1,6-mannosyltransferase (EC 2.4.1.260). Genes: K452DRAFT_314723 (A0A6A6BQP8)
  an alpha-D-Man-(1->2)-alpha-D-Man-(1->2)-alpha-D-Man-(1->3)-[alpha-D-Man-(1->2)-alpha-D-Man-(1->3)-alpha-D-Man-(1->6)]-beta-D-Man-(1->4)-beta-D-GlcNAc-(1->4)-alpha-D-GlcNAc-diphospho-di-trans,poly-cis-dolichol + a di-trans,poly-cis-dolichyl beta-D-mannosyl phosphate = an alpha-D-Man-(1->2)-alpha-D-Man-(1->2)-alpha-D-Man-(1->3)-[alpha-D-Man-(1->2)-alpha-D-Man-(1->3)-[alpha-D-Man-(1->6)]-alpha-D-Man-(1->6)]-beta-D-Man-(1->4)-beta-D-GlcNAc-(1->4)-alpha-D-GlcNAc-diphospho-di-trans,poly-cis-dolichol + a di-trans,poly-cis-dolichyl phosphate + H(+) [RHEA:29535]
Member: dolichyl-P-Glc:Glc2Man9GlcNAc2-PP-dolichol alpha-1,2-glucosyltransferase (EC 2.4.1.256). Genes: K452DRAFT_358335 (A0A6A6BJ61)
  an alpha-D-Glc-(1->3)-alpha-D-Glc-(1->3)-alpha-D-Man-(1->2)-alpha-D-Man-(1->2)-alpha-D-Man-(1->3)-[alpha-D-Man-(1->2)-alpha-D-Man-(1->3)-[alpha-D-Man-(1->2)-alpha-D-Man-(1->6)]-alpha-D-Man-(1->6)]-beta-D-Man-(1->4)-beta-D-GlcNAc-(1->4)-alpha-D-GlcNAc-diphospho-di-trans,poly-cis-dolichol + a di-trans,poly-cis-dolichyl beta-D-glucosyl phosphate = a alpha-D-Glc-(1->2)-alpha-D-Glc-(1->3)-alpha-D-Glc-(1->3)-alpha-D-Man-(1->2)-alpha-D-Man-(1->2)-alpha-D-Man-(1->3)-[alpha-D-Man-(1->2)-alpha-D-Man-(1->3)-[alpha-D-Man-(1->2)-alpha-D-Man-(1->6)]-alpha-D-Man-(1->6)]-beta-D-Man-(1->4)-beta-D-GlcNAc-(1->4)-alpha-D-GlcNAc-diphospho-di-trans,poly-cis-dolichol + a di-trans,poly-cis-dolichyl phosphate + H(+) [RHEA:29543]
Member: dolichyl-P-Glc:Glc1Man9GlcNAc2-PP-dolichol alpha-1,3-glucosyltransferase (EC 2.4.1.265). Genes: K452DRAFT_267296 (A0A6A6BJ13)
  an alpha-D-Glc-(1->3)-alpha-D-Man-(1->2)-alpha-D-Man-(1->2)-alpha-D-Man-(1->3)-[alpha-D-Man-(1->2)-alpha-D-Man-(1->3)-[alpha-D-Man-(1->2)-alpha-D-Man-(1->6)]-alpha-D-Man-(1->6)]-beta-D-Man-(1->4)-beta-D-GlcNAc-(1->4)-alpha-D-GlcNAc-diphospho-di-trans,poly-cis-dolichol + a di-trans,poly-cis-dolichyl beta-D-glucosyl phosphate = an alpha-D-Glc-(1->3)-alpha-D-Glc-(1->3)-alpha-D-Man-(1->2)-alpha-D-Man-(1->2)-alpha-D-Man-(1->3)-[alpha-D-Man-(1->2)-alpha-D-Man-(1->3)-[alpha-D-Man-(1->2)-alpha-D-Man-(1->6)]-alpha-D-Man-(1->6)]-beta-D-Man-(1->4)-beta-D-GlcNAc-(1->4)-alpha-D-GlcNAc-diphospho-di-trans,poly-cis-dolichol + a di-trans,poly-cis-dolichyl phosphate + H(+) [RHEA:31307]
Member: ditrans,polycis-polyprenyl diphosphate synthase [(2E,6E)-farnesyl diphosphate specific] (EC 2.5.1.87). Genes: K452DRAFT_69581 (A0A6A6BSD8)
  n isopentenyl diphosphate + (2E,6E)-farnesyl diphosphate = a di-trans,poly-cis-polyprenyl diphosphate + n diphosphate [RHEA:53008]
Member: mannosyl-oligosaccharide 1,2-alpha-mannosidase (EC 3.2.1.113). Genes: K452DRAFT_260993 (A0A6A6ATA2), K452DRAFT_322617 (A0A6A6B0B8), K452DRAFT_308620 (A0A6A6BFS6)
  N(4)-(alpha-D-Man-(1->2)-alpha-D-Man-(1->2)-alpha-D-Man-(1->3)-[alpha-D-Man-(1->2)-alpha-D-Man-(1->3)-[alpha-D-Man-(1->2)-alpha-D-Man-(1->6)]-alpha-D-Man-(1->6)]-beta-D-Man-(1->4)-beta-D-GlcNAc-(1->4)-beta-D-GlcNAc)-L-asparaginyl-[protein] (N-glucan mannose isomer 9A1,2,3B1,2,3) + 4 H2O = N(4)-(alpha-D-Man-(1->3)-[alpha-D-Man-(1->3)-[alpha-D-Man-(1->6)]-alpha-D-Man-(1->6)]-beta-D-Man-(1->4)-beta-D-GlcNAc-(1->4)-beta-D-GlcNAc)-L-asparaginyl-[protein] (N-glucan mannose isomer 5A1,2) + 4 beta-D-mannose [RHEA:56008]
  N(4)-(alpha-D-Man-(1->2)-alpha-D-Man-(1->2)-alpha-D-Man-(1->3)-[alpha-D-Man-(1->3)-[alpha-D-Man-(1->2)-alpha-D-Man-(1->6)]-alpha-D-Man-(1->6)]-beta-D-Man-(1->4)-beta-D-GlcNAc-(1->4)-beta-D-GlcNAc)-L-asparaginyl-[protein] (N-glucan mannose isomer 8A1,2,3B1,3) + 3 H2O = N(4)-(alpha-D-Man-(1->3)-[alpha-D-Man-(1->3)-[alpha-D-Man-(1->6)]-alpha-D-Man-(1->6)]-beta-D-Man-(1->4)-beta-D-GlcNAc-(1->4)-beta-D-GlcNAc)-L-asparaginyl-[protein] (N-glucan mannose isomer 5A1,2) + 3 beta-D-mannose [RHEA:56028]
Member: mannosyl-oligosaccharide 1,2-alpha-mannosidase (EC 3.2.1.113). Genes: K452DRAFT_291083 (A0A6A6B3U8)
  N(4)-(alpha-D-Man-(1->2)-alpha-D-Man-(1->2)-alpha-D-Man-(1->3)-[alpha-D-Man-(1->3)-[alpha-D-Man-(1->2)-alpha-D-Man-(1->6)]-alpha-D-Man-(1->6)]-beta-D-Man-(1->4)-beta-D-GlcNAc-(1->4)-beta-D-GlcNAc)-L-asparaginyl-[protein] (N-glucan mannose isomer 8A1,2,3B1,3) + 3 H2O = N(4)-(alpha-D-Man-(1->3)-[alpha-D-Man-(1->3)-[alpha-D-Man-(1->6)]-alpha-D-Man-(1->6)]-beta-D-Man-(1->4)-beta-D-GlcNAc-(1->4)-beta-D-GlcNAc)-L-asparaginyl-[protein] (N-glucan mannose isomer 5A1,2) + 3 beta-D-mannose [RHEA:56028]
  N(4)-(alpha-D-Man-(1->2)-alpha-D-Man-(1->2)-alpha-D-Man-(1->3)-[alpha-D-Man-(1->2)-alpha-D-Man-(1->3)-[alpha-D-Man-(1->2)-alpha-D-Man-(1->6)]-alpha-D-Man-(1->6)]-beta-D-Man-(1->4)-beta-D-GlcNAc-(1->4)-beta-D-GlcNAc)-L-asparaginyl-[protein] (N-glucan mannose isomer 9A1,2,3B1,2,3) + 4 H2O = N(4)-(alpha-D-Man-(1->3)-[alpha-D-Man-(1->3)-[alpha-D-Man-(1->6)]-alpha-D-Man-(1->6)]-beta-D-Man-(1->4)-beta-D-GlcNAc-(1->4)-beta-D-GlcNAc)-L-asparaginyl-[protein] (N-glucan mannose isomer 5A1,2) + 4 beta-D-mannose [RHEA:56008]
Member: polyprenal reductase (EC 1.3.1.94). Genes: K452DRAFT_289614 (A0A6A6B8L5)
  a di-trans,poly-cis-dolichal + NADP(+) = a di-trans,poly-cis-polyprenal + NADPH + H(+) [RHEA:80727]
Other members. Genes: K452DRAFT_360696 (A0A6A6B4E5), K452DRAFT_256522 (A0A6A6B532), K452DRAFT_272777 (A0A6A6BEU4), K452DRAFT_23572 (A0A6A6BGE3), K452DRAFT_285530 (A0A6A6BJF4), K452DRAFT_316467 (A0A6A6BK25), K452DRAFT_265478 (A0A6A6BLR5), K452DRAFT_284333 (A0A6A6BNZ2), K452DRAFT_266142 (A0A6A6BPA5), K452DRAFT_304418 (A0A6A6BQP0), K452DRAFT_263028 (A0A6A6BRY7), K452DRAFT_323285 (A0A6A6BSH9), K452DRAFT_241098 (A0A6A6BU69), K452DRAFT_218091 (A0A6A6BVC0), K452DRAFT_261355 (A0A6A6BWA5)
